# DNA damage response > mismatch repair (MMR)

Organism: Calamus simplicifolius
Source: MapMan bin assignment (PLAZA 5.0)

DNA damage response > mismatch repair (MMR) > MSH2-x mismatch repair heterodimer components (5):
CALSI_Maker00026902 CALSI_Maker00043216 CALSI_Maker00045566 CALSI_Maker00029461 CALSI_Maker00037246

DNA damage response > mismatch repair (MMR) > MLH1-PMS1 heterodimer (2):
CALSI_Maker00029799 CALSI_Maker00023784

Identifier: 14.7
Parent bin: DNA damage response
Child terms with annotated genes: DNA damage response > mismatch repair (MMR) > MSH2-x mismatch repair heterodimer components (5); DNA damage response > mismatch repair (MMR) > MLH1-PMS1 heterodimer (2)
